Pathway: Flagellar assembly - Ligilactobacillus animalis
KEGG pathway lani02040
Organism: Ligilactobacillus animalis (Prokaryotes > Bacteria > Bacilli > Ligilactobacillus)
Derived from the reference map by orthology, which does not show that the pathway is active here.
Only part of this genome's gene assignments is listed here.
Class: Cellular Processes > Cell motility

## Genes
- rpoD (FAX13_05475): RNA polymerase primary sigma factor [K03086]
- rpoN (FAX13_06805): RNA polymerase sigma-54 factor [K03092]
